Regulon: Lj0g3v0282189 targets
Species: Lotus japonicus
Database: PlantRegMap
Method: promoter scan with the factor's binding motif, no further support

Genes with the motif in their promoter (522):
Lj5g3v0165520, Lj6g3v0776100, Lj0g3v0140019, Lj0g3v0090169, Lj2g3v3413380, Lj3g3v1411760, Lj6g3v1918190, Lj0g3v0081159, Lj0g3v0113019, Lj6g3v1879850, Lj1g3v4434220, Lj0g3v0067199, Lj4g3v2192550, Lj1g3v2432910, Lj0g3v0024149, Lj0g3v0277589, Lj2g3v0634980, Lj3g3v2989270, Lj3g3v0236220, Lj0g3v0185879, Lj0g3v0284479, Lj4g3v0793360, Lj0g3v0203039, Lj1g3v4289000, Lj3g3v0826110,
Lj1g3v1786180, Lj0g3v0204429, Lj5g3v0866910, Lj3g3v2721410, Lj2g3v0093600, Lj0g3v0198569, Lj5g3v0817370, Lj1g3v0749140, Lj1g3v4288990, Lj0g3v0146749, Lj0g3v0113419, Lj0g3v0225099, Lj1g3v4764270, Lj2g3v1337480, Lj4g3v0843100, Lj1g3v2671450, Lj1g3v0052650, Lj4g3v1388660, Lj3g3v0565020, Lj0g3v0125779, Lj5g3v1999190, Lj4g3v1489350, Lj0g3v0213409, Lj1g3v1932600, Lj5g3v0670020,
Lj2g3v0632670, Lj0g3v0240569, Lj6g3v2287360, Lj0g3v0152979, Lj0g3v0248559, Lj3g3v2316710, Lj3g3v1149130, Lj0g3v0143729, Lj0g3v0095309, Lj6g3v0040360, Lj5g3v2258390, Lj0g3v0195119, Lj0g3v0172569, Lj2g3v2002110, Lj2g3v0091210, Lj0g3v0017889, Lj0g3v0130049, Lj1g3v4790820, Lj0g3v0161689, Lj2g3v1438490, Lj2g3v3070850, Lj0g3v0120649, Lj5g3v0586610, Lj3g3v3486850, Lj4g3v0768700,
Lj3g3v2576220, Lj1g3v4093540, Lj0g3v0105979, Lj4g3v0962290, Lj1g3v4081920, Lj4g3v0679860, Lj0g3v0175129, Lj0g3v0262539, Lj0g3v0214629, Lj0g3v0266099, Lj0g3v0160679, Lj4g3v1787040, Lj3g3v1475610, Lj3g3v0828280, Lj5g3v0876160, Lj4g3v1769440, Lj0g3v0219469, Lj4g3v0484860, Lj1g3v4156070, Lj0g3v0244959, Lj1g3v3608380, Lj1g3v4317620, Lj1g3v0786100, Lj3g3v1475700, Lj3g3v3639090,
Lj0g3v0016099, Lj0g3v0107989, Lj0g3v0072559, Lj3g3v0428960, Lj1g3v0052600, Lj0g3v0192559, Lj4g3v1327650, Lj0g3v0083959, Lj1g3v1686680, Lj4g3v0485660, Lj4g3v1334710, Lj0g3v0236149, Lj1g3v1548710, Lj5g3v0704370, Lj2g3v1034490, Lj1g3v0982010, Lj5g3v1004350, Lj5g3v0963180, Lj0g3v0083369, Lj2g3v3319300, Lj2g3v3007440, Lj6g3v1078070, Lj0g3v0196669, Lj2g3v1106450, Lj0g3v0227229,
Lj0g3v0209699, Lj0g3v0092239, Lj1g3v3328890, Lj0g3v0009779, Lj1g3v4551330, Lj5g3v2302870, Lj0g3v0094909, Lj1g3v2023020, Lj4g3v1223670, Lj0g3v0006119, Lj5g3v0529230, Lj6g3v1078050, Lj0g3v0045589, Lj2g3v0039120, Lj4g3v0843090, Lj0g3v0073499, Lj0g3v0113329, Lj3g3v2926330, Lj0g3v0152309, Lj0g3v0237399, Lj4g3v0793350, Lj0g3v0076259, Lj6g3v1753280, Lj0g3v0056839, Lj4g3v0133570,
Lj4g3v0472940, Lj5g3v0931500, Lj4g3v2826850, Lj6g3v1382370, Lj0g3v0247349, Lj0g3v0243879, Lj4g3v2604370, Lj5g3v2045230, Lj5g3v1666260, Lj4g3v0423200, Lj1g3v4590850.2, Lj0g3v0200419, Lj2g3v0970440, Lj3g3v3375900, Lj0g3v0199229, Lj0g3v0166979, Lj0g3v0119259, Lj1g3v2432900, Lj1g3v0414780, Lj6g3v1514880, Lj0g3v0058019, Lj0g3v0179999, Lj0g3v0036639, Lj6g3v0936930, Lj0g3v0123349,
Lj3g3v0765910, Lj4g3v2581430, Lj3g3v1855690, Lj5g3v0841370, Lj0g3v0177839, Lj1g3v0112960, Lj0g3v0236589, Lj0g3v0132999, Lj0g3v0021809, Lj2g3v0694720, Lj1g3v4579420, Lj0g3v0150239, Lj0g3v0107549, Lj4g3v0254280, Lj0g3v0082239, Lj4g3v1327580, Lj1g3v1560190, Lj3g3v3513520, Lj6g3v1707380, Lj5g3v2045030, Lj6g3v1953910, Lj3g3v1132350, Lj1g3v4955450, Lj3g3v1631790, Lj5g3v1415370,
Lj0g3v0274949, Lj2g3v1436940, Lj3g3v1487160, Lj3g3v0478190, Lj4g3v1107420, Lj2g3v3022840, Lj1g3v0415630, Lj5g3v1950960, Lj1g3v3116350, Lj4g3v0685420, Lj0g3v0242139, Lj3g3v0598490, Lj6g3v0027700, Lj2g3v0636020, Lj5g3v0616270, Lj6g3v0523990, Lj1g3v0411270, Lj1g3v3040490, Lj2g3v2971710, Lj0g3v0202809, Lj3g3v0966090, Lj5g3v1500440, Lj4g3v0136680, Lj1g3v4836220, Lj0g3v0089259,
Lj2g3v0146760, Lj3g3v1036610, Lj3g3v0821250, Lj0g3v0268969, Lj0g3v0253019, Lj2g3v3224240, Lj4g3v2827910, Lj5g3v0433740, Lj3g3v1953350, Lj0g3v0184639, Lj1g3v3040480, Lj0g3v0225079, Lj4g3v2176080, Lj3g3v1631900, Lj2g3v0911650, Lj1g3v3021070, Lj4g3v0450460, Lj1g3v4578980, Lj2g3v1389150, Lj5g3v2217220, Lj1g3v4931500, Lj0g3v0045029, Lj3g3v0424160, Lj0g3v0177809, Lj0g3v0261949,
Lj1g3v2713910, Lj0g3v0207969, Lj0g3v0264109, Lj6g3v0647670, Lj0g3v0202279, Lj0g3v0231889, Lj1g3v4955370, Lj6g3v0936940, Lj5g3v0510940, Lj4g3v2267460, Lj0g3v0172579, Lj5g3v0085090, Lj0g3v0264459, Lj5g3v2045080, Lj0g3v0000329, Lj0g3v0269689, Lj0g3v0009249, Lj1g3v4578970, Lj0g3v0095469, Lj3g3v3513470, Lj0g3v0167759, Lj4g3v0506900, Lj6g3v1090160, Lj1g3v1598120, Lj2g3v1069090,
Lj6g3v1953890, Lj4g3v1202080, Lj3g3v0235200, Lj0g3v0113409, Lj6g3v1382380, Lj0g3v0133599, Lj0g3v0099789, Lj2g3v2974800, Lj0g3v0202379.2, Lj4g3v2267470, Lj2g3v2974810, Lj5g3v0844480, Lj2g3v3007340, Lj0g3v0283919, Lj1g3v4765230, Lj0g3v0042039, Lj3g3v2906250, Lj1g3v4790800, Lj0g3v0177569, Lj5g3v1264030, Lj4g3v0685290, Lj5g3v2302880, Lj2g3v1467800, Lj4g3v0975430, Lj5g3v1774570,
Lj6g3v2206900, Lj2g3v3339550, Lj1g3v2093270, Lj5g3v1529840, Lj2g3v1437360, Lj6g3v0291910, Lj2g3v2000300.3, Lj0g3v0079219, Lj4g3v2576100, Lj5g3v2166190, Lj5g3v1602260, Lj1g3v4289010, Lj0g3v0095479, Lj3g3v1993740, Lj6g3v0753250, Lj4g3v2825570, Lj1g3v1207820, Lj0g3v0060329, Lj1g3v1932570, Lj1g3v3328940, Lj1g3v2883830, Lj4g3v0281140, Lj0g3v0184699, Lj5g3v0391520, Lj6g3v1392460,
Lj6g3v0927320, Lj0g3v0128869, Lj3g3v1845290, Lj2g3v0663770, Lj6g3v1382390, Lj1g3v4916370, Lj0g3v0200959, Lj4g3v1329420, Lj1g3v0765590, Lj0g3v0020899, Lj1g3v1063590, Lj1g3v3930420, Lj0g3v0242939, Lj3g3v2027080, Lj1g3v0268890, Lj0g3v0038169, Lj5g3v0976260, Lj6g3v1201210, Lj5g3v0614790, Lj4g3v1399740, Lj3g3v3639410, Lj3g3v3376290, Lj0g3v0037999, Lj6g3v0647650, Lj4g3v2263910,
Lj2g3v1090810, Lj4g3v1287320, Lj2g3v2414560, Lj0g3v0285429, Lj2g3v2016250, Lj0g3v0259819, Lj5g3v0308460, Lj4g3v2215230, Lj0g3v0258019, Lj4g3v2717180, Lj4g3v0999000, Lj0g3v0165079, Lj0g3v0232509, Lj2g3v0146650, Lj4g3v1083880, Lj2g3v0914340, Lj3g3v0236230, Lj6g3v1618170, Lj1g3v4554730, Lj0g3v0146759, Lj5g3v1533550, Lj0g3v0099799, Lj0g3v0073739, Lj2g3v3188400, Lj0g3v0228449,
Lj1g3v3182470, Lj6g3v1065840, Lj4g3v1614590, Lj5g3v0976270, Lj6g3v0390140, Lj3g3v0937760, Lj3g3v2908510, Lj0g3v0090019, Lj3g3v2576540, Lj2g3v1069110, Lj0g3v0248289, Lj5g3v0841320, Lj1g3v0558030, Lj0g3v0164289, Lj0g3v0162579, Lj5g3v0626870, Lj1g3v4865430, Lj0g3v0239519, Lj0g3v0193739, Lj0g3v0254299, Lj0g3v0209769, Lj0g3v0016089, Lj0g3v0080339, Lj3g3v2316760, Lj0g3v0194429,
Lj5g3v2220290, Lj3g3v1993730, Lj0g3v0146179, Lj6g3v1953880, Lj1g3v0318490, Lj3g3v2888560, Lj0g3v0117729, Lj3g3v2027090, Lj5g3v0081970, Lj1g3v4226640, Lj1g3v4575230, Lj0g3v0286539, Lj1g3v2596950, Lj1g3v4576290, Lj5g3v0615330, Lj3g3v3085720, Lj5g3v0296190, Lj0g3v0037509, Lj0g3v0202569, Lj1g3v0415410, Lj2g3v1438500, Lj3g3v0338990, Lj0g3v0089249, Lj1g3v2370100, Lj3g3v2315520,
Lj5g3v1681400, Lj0g3v0130959, Lj1g3v3443970, Lj0g3v0130429, Lj0g3v0122949, Lj0g3v0261929, Lj0g3v0046819, Lj0g3v0192839, Lj4g3v2785740, Lj3g3v0115900, Lj1g3v4730400, Lj2g3v1734630, Lj2g3v0550030, Lj0g3v0021719, Lj0g3v0096329, Lj0g3v0100819, Lj0g3v0004749, Lj0g3v0225119, Lj6g3v0727860, Lj0g3v0184079, Lj0g3v0073459, Lj2g3v0766460, Lj5g3v1156330, Lj3g3v2779510, Lj0g3v0235079,
Lj2g3v2647230, Lj5g3v1262950, Lj0g3v0043689, Lj0g3v0113959, Lj3g3v0612660, Lj3g3v3006460, Lj2g3v1437350, Lj0g3v0141049, Lj4g3v1389460, Lj0g3v0268709, Lj5g3v1015320, Lj4g3v1083920, Lj0g3v0141219, Lj5g3v0627050, Lj4g3v1037500, Lj1g3v3834050, Lj3g3v0966160, Lj6g3v2287370, Lj1g3v4916380, Lj5g3v2259670, Lj6g3v2206920, Lj0g3v0218529, Lj0g3v0257049, Lj3g3v1760540, Lj1g3v3642090,
Lj6g3v0647640, Lj1g3v0416230, Lj4g3v0119930, Lj2g3v1389140, Lj3g3v2315510, Lj0g3v0039939, Lj5g3v2112240, Lj0g3v0116779, Lj3g3v1770700, Lj2g3v0914180, Lj4g3v2786840, Lj0g3v0170059, Lj0g3v0224719, Lj0g3v0226249, Lj6g3v0920400, Lj0g3v0008459, Lj1g3v0411260, Lj3g3v1049030, Lj0g3v0225089, Lj0g3v0017449, Lj5g3v0963200, Lj0g3v0171649, Lj1g3v3443710, Lj0g3v0055289, Lj3g3v2316720,
Lj2g3v1389550, Lj1g3v1183590, Lj6g3v1088870, Lj4g3v0805600, Lj0g3v0276999, Lj0g3v0112409, Lj0g3v0235049, Lj2g3v0724280, Lj1g3v4669300, Lj2g3v1389130, Lj2g3v1019930, Lj3g3v0965610, Lj1g3v1548700, Lj4g3v2408470, Lj6g3v1065670, Lj1g3v4955440, Lj3g3v3154020, Lj2g3v0000320, Lj6g3v2045730, Lj1g3v4864240, Lj4g3v0484840, Lj3g3v1855600
